L-phenylalanine biosynthesis in Duganella sacchari

Class: Amino-acid biosynthesis. Proteins placed by automatic annotation (unreviewed entries).

Sub-pathway: phenylpyruvate from prephenate
Step 1 of 1: prephenate dehydratase (EC 4.2.1.51); chorismate mutase (EC 5.4.99.5). Genes: SAMN05192549_109128 (A0A1M7R1G6)
  prephenate + H(+) = 3-phenylpyruvate + CO2 + H2O [RHEA:21648]
  chorismate = prephenate [RHEA:13897]
